L-methionine biosynthesis via salvage pathway in Rhodnius prolixus

Class: Amino-acid biosynthesis. Proteins placed by automatic annotation (unreviewed entries).

Sub-pathway: S-methyl-5-thio-alpha-D-ribose 1-phosphate from S-methyl-5'-thioadenosine (phosphorylase route)
Step 1 of 1: S-methyl-5'-thioadenosine phosphorylase (EC 2.4.2.28). Genes: R4G8P7
  S-methyl-5'-thioadenosine + phosphate = 5-(methylsulfanyl)-alpha-D-ribose 1-phosphate + adenine [RHEA:11852]

Sub-pathway: L-methionine from S-methyl-5-thio-alpha-D-ribose 1-phosphate
Step 1 of 6: S-methyl-5-thioribose-1-phosphate isomerase (EC 5.3.1.23). Genes: RPRC005315 (T1HMP1)
  5-(methylsulfanyl)-alpha-D-ribose 1-phosphate = 5-(methylsulfanyl)-D-ribulose 1-phosphate [RHEA:19989]
Step 2 of 6: methylthioribulose 1-phosphate dehydratase (EC 4.2.1.109). Genes: RPRC006747 (T1HRS7)
  5-(methylsulfanyl)-D-ribulose 1-phosphate = 5-methylsulfanyl-2,3-dioxopentyl phosphate + H2O [RHEA:15549]
Step 5 of 6: acireductone dioxygenase (Ni(2+)-requiring) (EC 1.13.11.53); acireductone dioxygenase (Fe(2+)-requiring) (EC 1.13.11.54). Genes: R4G4H3
  1,2-dihydroxy-5-(methylsulfanyl)pent-1-en-3-one + O2 = 3-(methylsulfanyl)propanoate + CO + formate + 2 H(+) [RHEA:14161]
  1,2-dihydroxy-5-(methylsulfanyl)pent-1-en-3-one + O2 = 4-methylsulfanyl-2-oxobutanoate + formate + 2 H(+) [RHEA:24504]
Step 5 of 6: acireductone dioxygenase (Fe(2+)-requiring) (EC 1.13.11.54); acireductone dioxygenase (Ni(2+)-requiring) (EC 1.13.11.53). Genes: R4G8L3
  1,2-dihydroxy-5-(methylsulfanyl)pent-1-en-3-one + O2 = 4-methylsulfanyl-2-oxobutanoate + formate + 2 H(+) [RHEA:24504]
  1,2-dihydroxy-5-(methylsulfanyl)pent-1-en-3-one + O2 = 3-(methylsulfanyl)propanoate + CO + formate + 2 H(+) [RHEA:14161]

Not placed at a step:
Other members. Genes: RPRC003720 (T1HI47), RPRC005454 (T1HN30)
